FMN biosynthesis in Chrysolophus pictus

Class: Cofactor biosynthesis. Proteins placed by automatic annotation (unreviewed entries).

Sub-pathway: FMN from riboflavin (ATP route)
Step 1 of 1: riboflavin kinase (EC 2.7.1.26). Genes: ENSCPIG00010001067.1 (A0A8C3L364)
  riboflavin + ATP = FMN + ADP + H(+) [RHEA:14357]

Not placed at a step:
Other members. Genes: ENSCPIG00010000456.1 (A0A8C3KVG1)
